Protein modification > phosphorylation > CMGC protein kinase superfamily
Arabidopsis thaliana, MapMan bin assignment (MapMan store resource 532)

Identifier: 18.4.3
Parent bin: Protein modification > phosphorylation
Child terms with annotated genes: Protein modification > phosphorylation > CMGC protein kinase superfamily > CDK protein kinase families (30); Protein modification > phosphorylation > CMGC protein kinase superfamily > protein kinase (CLK/LAMMER) (3); Protein modification > phosphorylation > CMGC protein kinase superfamily > protein kinase (DYRK) (8); Protein modification > phosphorylation > CMGC protein kinase superfamily > protein kinase (GSK) (10); Protein modification > phosphorylation > CMGC protein kinase superfamily > protein kinase (SRPK) (5); Protein modification > phosphorylation > CMGC protein kinase superfamily > protein kinase (MAPK) (20); Protein modification > phosphorylation > CMGC protein kinase superfamily > protein kinase (RCK) (3); Protein modification > phosphorylation > CMGC protein kinase superfamily > protein kinase (STN) (2); Protein modification > phosphorylation > CMGC protein kinase superfamily > CK-II protein kinase heterodimer (8)

Protein modification > phosphorylation > CMGC protein kinase superfamily > CDK protein kinase families (30):
AT1G03740, AT1G33770, CDKD1;3, AT4G10010, CDKD1;1, CAK4, AT5G44290, AT3G01085, AT1G74330, AT5G50860, AT3G05050, CDKC2, cdc2cAt, CDKE;1, CDKB2;1, AT1G09600, CDKC;1, AT5G63370, AT1G67580, CAK1AT, AT1G71530, CDKB1;2, CDC2, IBS1, AT1G53050,
CDKB2;2, AT4G22940, AT1G57700, CDKB1;1, AT1G54610

Protein modification > phosphorylation > CMGC protein kinase superfamily > protein kinase (CLK/LAMMER) (3):
- FC1
- AME3 (Protein kinase superfamily protein)
- FC2

Protein modification > phosphorylation > CMGC protein kinase superfamily > protein kinase (DYRK) (8):
AT1G13350, AT1G73450, AT1G73460, AT2G40120, AT3G17750, AT3G25840, AT3G53640, YAK1

Protein modification > phosphorylation > CMGC protein kinase superfamily > protein kinase (GSK) (10):
- SKdZeta (SHAGGY-related protein kinase dZeta)
- AT3G61160 (Protein kinase superfamily protein)
- SK13
- GSK1 (GSK3/SHAGGY-like protein kinase 1)
- SK42 (shaggy-like kinase 42)
- SK32 (shaggy-like protein kinase 32)
- ATSK12 (Protein kinase superfamily protein)
- BIN2 (Protein kinase superfamily protein)
- SK 11 (shaggy-related kinase 11)
- SK41 (shaggy-like protein kinase 41)

Protein modification > phosphorylation > CMGC protein kinase superfamily > protein kinase (SRPK) (5):
AT2G17530, AT3G44850, AT4G35500, AT5G22840, SRPK4

Protein modification > phosphorylation > CMGC protein kinase superfamily > protein kinase (MAPK) (20):
- MPK17 (MAP kinase 17)
- ATMPK8 (Protein kinase superfamily protein)
- MPK2 (mitogen-activated protein kinase homolog 2)
- MPK11 (MAP kinase 11)
- MPK10 (MAP kinase 10)
- MPK7 (MAP kinase 7)
- MPK20 (MAP kinase 20)
- MPK1 (mitogen-activated protein kinase 1)
- MPK4 (MAP kinase 4)
- MPK9 (MAP kinase 9)
- MPK18 (mitogen-activated protein kinase 18)
- MPK5 (MAP kinase 5)
- MPK15 (MAP kinase 15)
- MPK14 (mitogen-activated protein kinase 14)
- MPK16 (mitogen-activated protein kinase 16)
- MPK6 (MAP kinase 6)
- ATMPK13 (Protein kinase superfamily protein)
- MPK3 (mitogen-activated protein kinase 3)
- MPK12 (mitogen-activated protein kinase 12)
- MPK19 (MAP kinase 19)

Protein modification > phosphorylation > CMGC protein kinase superfamily > protein kinase (RCK) (3):
MHK, AT4G19110, AT5G45430

Protein modification > phosphorylation > CMGC protein kinase superfamily > protein kinase (STN) (2):
STN7, STN8

Protein modification > phosphorylation > CMGC protein kinase superfamily > CK-II protein kinase heterodimer (8):
- AT2G23070 (Protein kinase superfamily protein)
- CKA1 (casein kinase alpha 1)
- CKA2 (casein kinase II, alpha chain 2)
- CKA3 (Protein kinase superfamily protein)
- CKB1 (casein kinase II beta chain 1)
- CKB2 (casein kinase II beta chain 2)
- CKB3 (casein kinase II beta chain 3)
- CKB4 (casein kinase II beta subunit 4)
